Organism: Rattus norvegicus

Inferred computationally, by protein orthology, from the curated human pathway; names of forms and residue numbers follow that pathway's proteins.

Steps (the source gives no order):

Reaction 1: CBX4 (Pc2) SUMOylates HNRNPK with SUMO2
Reaction: HNRNPK + 2 SUMO2:UBE2I → polySUMO2-K422-HNRNPK + 2 UBE2I
Location: nucleoplasm
Enzyme or catalyst: PRC1 complex, SUMO transferase activity (active unit: CBX4)
Where:
  SUMO2:UBE2I = complex of SUMO2-C93-UBE2I, Sumo3(1-93) {S-(glycyl)-L-cysteine (Cys-Gly) at 93}
  SUMO2-C93-UBE2I: with S-(glycyl)-L-cysteine (Cys-Gly) at 93
  polySUMO2-K422-HNRNPK: with sumoylated lysine at 422
  PRC1 complex = complex of BMI1,PCGF2, RING1,RNF2, CBX2,CBX4,CBX8, Ghost homologue of SCMH1-2, PHC1,PHC2,PHC3
  BMI1,PCGF2 = any of B4F7B6, B2RZ82
  RING1,RNF2 = any of RING1, RNF2
  CBX2,CBX4,CBX8 = any of CBX2, CBX4, A0A8I5ZMG5
  PHC1,PHC2,PHC3 = any of PHC1, PHC2, PHC3
PMID: 25218447, 24782567, 22825850, 23092970, 15161980, 25114211

Reaction 2: RANBP2 (NUP358) SUMOylates HNRNPC with SUMO1
Reaction: HNRNPC + SUMO1:C93-UBE2I → SUMO1-K250-HNRNPC + UBE2I
Location: nucleoplasm
Enzyme or catalyst: Nuclear Pore Complex (NPC) [nuclear envelope], SUMO transferase activity (active unit: RANBP2)
Where:
  SUMO1:C93-UBE2I = complex of SUMO1-C93-UBE2I, UBE2I-G97-SUMO1
  SUMO1-C93-UBE2I: with S-(glycyl)-L-cysteine (Cys-Gly) at 93
  UBE2I-G97-SUMO1: with S-(glycyl)-L-cysteine (Cys-Gly) at 97
  SUMO1-K250-HNRNPC: with sumoylated lysine at 250
  Nuclear Pore Complex (NPC) = complex of 16 Nup42, 16 NUP188, 8 NUP98-4, 8 NUP214, 16 TPR, 32 Nup107-160 complex, 8 NUP153, 8 AAAS(1-546), 32 NDC1, 16 Ghost homologue of SEH1L-2, 32 NUP88, 16 POM121, 48 RAE1, 32 Nup62 Complex, 32 NUP50, 16 NUP210, 32 Nup93 complex, 8 RANBP2
  Nup107-160 complex = complex of NUP85, NUP160, NUP107, NUP133, NUP37, SEC13, NUP43, Ghost homologue of SEH1L-1, NUP98-5
  Nup62 Complex = complex of NUP58-1, NUP62, NUP54
  Nup93 complex = complex of NUP205, NUP155, NUP35, NUP93
PMID: 15082759
Follows, from another pathway: Transfer of SUMO1 from E1 to UBE2I (UBC9)

Reaction 3: SUMOylation of NOP58 with SUMO1
Reaction: 2 SUMO1:C93-UBE2I + NOP58 → monoSUMO1-K467,K497-NOP58 + 2 UBE2I
Location: nucleoplasm
Enzyme or catalyst: SUMO1:C93-UBE2I, SUMO transferase activity (active unit: UBE2I)
Where:
  monoSUMO1-K467,K497-NOP58: with sumoylated lysine at 467, sumoylated lysine at 497
PMID: 12196509, 21647297, 19596686, 20797632, 25114211
Follows, from another pathway: Transfer of SUMO1 from E1 to UBE2I (UBC9)

Reaction 4: SUMOylation of NOP58 with SUMO2
Reaction: NOP58 + 4 SUMO2:UBE2I → 4 UBE2I + polySUMO2-K467,K497-NOP58
Location: nucleoplasm
Enzyme or catalyst: SUMO2:UBE2I, SUMO transferase activity (active unit: UBE2I)
Where:
  polySUMO2-K467,K497-NOP58: with sumoylated lysine at 467, sumoylated lysine at 497
PMID: 25218447, 24782567, 21647297, 20797632, 25114211, 20797634

Members (44): A0A8I5ZMG5, Aaas, B2RZ82, B4F7B6, Cbx2, Cbx4, Hnrnpc, Hnrnpk, Ndc1, Nop58, Nup107, Nup133, Nup153, Nup155, Nup160, Nup188, Nup205, Nup210, Nup214, Nup35, Nup37, Nup42, Nup43, Nup50, Nup54, Nup58, Nup62, Nup85, Nup88, Nup93, Nup98, Phc1, Phc2, Phc3, Pom121, Rae1, Ranbp2, Ring1, Rnf2, Sec13, Sumo1, Sumo3, Tpr, Ube2i

Pathway: SUMOylation of RNA binding proteins
Reactome R-RNO-4570464

Part of: SUMO E3 ligases SUMOylate target proteins

PMID: 23979992, 15161980